Cell wall organisation > cellulose > cellulose synthase complex (CSC)
Brassica rapa, MapMan bin assignment (PLAZA 5.0)

Identifier: 21.1.1
Parent bin: Cell wall organisation > cellulose
Child terms with annotated genes: Cell wall organisation > cellulose > cellulose synthase complex (CSC) > CSC components (20); Cell wall organisation > cellulose > cellulose synthase complex (CSC) > CSC assembly (2); Cell wall organisation > cellulose > cellulose synthase complex (CSC) > CSC trafficking (5); Cell wall organisation > cellulose > cellulose synthase complex (CSC) > microtubule-dependent CSC insertion (13); Cell wall organisation > cellulose > cellulose synthase complex (CSC) > secondary cell wall CSC (2)

Cell wall organisation > cellulose > cellulose synthase complex (CSC) > CSC components (20):
- BraA01t00041Z
- BraA02t05381Z
- BraSC37t46129Z
- BraA02t06384Z
- BraA01t01498Z
- BraA06t26091Z
- BraA05t22628Z
- BraA04t18572Z
- BraA03t15181Z
- BraA03t09584Z
- BraA09t36533Z
- BraA01t00562Z
- BraA08t32355Z
- BraA03t14235Z
- BraA03t09774Z
- BraA03t14576Z
- BraA03t11963Z
- BraA02t09270Z
- BraA02t04836Z
- BraA06t27621Z

Cell wall organisation > cellulose > cellulose synthase complex (CSC) > CSC assembly (2):
BraA05t19245Z, BraA03t11559Z

Cell wall organisation > cellulose > cellulose synthase complex (CSC) > CSC trafficking (5):
BraA02t07244Z, BraA08t35050Z, BraA07t31913Z, BraA10t44924Z, BraA06t24437Z

Cell wall organisation > cellulose > cellulose synthase complex (CSC) > microtubule-dependent CSC insertion (13):
BraA02t08699Z, BraA03t12121Z, BraA04t17298Z, BraA05t21085Z, BraA06t26869Z, BraA06t26995Z, BraA07t30445Z, BraA08t32608Z, BraA09t36061Z, BraA09t39356Z, BraA09t39799Z, BraA09t41167Z, BraA10t42937Z

Cell wall organisation > cellulose > cellulose synthase complex (CSC) > secondary cell wall CSC (2):
- BraA07t27814Z
- BraSC36t46027Z
